Pathway: Glycerolipid metabolism - Desulfonema magnum
KEGG pathway dmm00561
Organism: Desulfonema magnum (Prokaryotes > Bacteria > Thermodesulfobacteriota > Desulfonema)
Genes are placed on KEGG's reference pathway by orthology. The organism may not use every step.
Class: Metabolism > Lipid metabolism

Reactions
* sn-Glycerol 3-phosphate => 1-Acyl-sn-glycerol 3-phosphate. sn-Glycerol 3-phosphate + Acyl-CoA <=> 1-Acyl-sn-glycerol 3-phosphate + CoA (R00851, EC 2.3.1.15). Catalysed by glycerol-3-phosphate O-acyltransferase: plsB (dnm_067700).
* 1-Acyl-sn-glycerol 3-phosphate => Phosphatidate. Phosphatidate + CoA <=> 1-Acyl-sn-glycerol 3-phosphate + Acyl-CoA (R02241, EC 2.3.1.51). Catalysed by 1-acyl-sn-glycerol-3-phosphate acyltransferase: dnm_012420.
* UDP-glucose => UDP-6-sulfoquinovose. UDP-glucose + Sulfite <=> UDP-6-sulfoquinovose + H2O (R05775, EC 3.13.1.1). Catalysed by UDP-sulfoquinovose synthase: dnm_097180.
* Acyl phosphate + sn-Glycerol 3-phosphate => 1-Acyl-sn-glycerol 3-phosphate. Acyl phosphate + sn-Glycerol 3-phosphate <=> 1-Acyl-sn-glycerol 3-phosphate + Orthophosphate (R12241, EC 2.3.1.275). Catalysed by acyl phosphate:glycerol-3-phosphate acyltransferase: plsY (dnm_075010).
* D-Glycerate => 2-Phospho-D-glycerate. D-Glycerate + ATP <=> 2-Phospho-D-glycerate + ADP (R08572, EC 2.7.1.165). Catalysed by glycerate 2-kinase: glxK (dnm_020710).
